Cell wall organisation > hemicellulose > arabinogalactan > biosynthesis > beta-1,3-arabinofuranosyltransferase (RAY)
Setaria viridis, MapMan bin assignment (PLAZA 5.0)

Identifier: 21.2.5.1.4
Parent bin: Cell wall organisation > hemicellulose > arabinogalactan > biosynthesis

Genes assigned to this bin (1):
- LOC117847244 (beta-arabinofuranosyltransferase RAY1)
